GDP-L-fucose biosynthesis via de novo pathway in Rhizobacter gummiphilus

Class: Nucleotide-sugar biosynthesis. Proteins placed by automatic annotation (unreviewed entries).

Sub-pathway: GDP-L-fucose from GDP-alpha-D-mannose
Step 2 of 2: GDP-L-fucose synthase (EC 1.1.1.271). Genes: fcl (A4W93_23465, A0A1W6LEE2)
  GDP-beta-L-fucose + NADP(+) = GDP-4-dehydro-alpha-D-rhamnose + NADPH + H(+) [RHEA:18885]
